Ribosome biogenesis in eukaryotes - Drosophila pseudoobscura
KEGG pathway dpo03008
Organism: Drosophila pseudoobscura (Eukaryotes > Animals > Insects > Diptera)
The steps and any description are KEGG's general ones. This genome's genes are matched to them by orthology.
Class: Genetic Information Processing > Translation

Ribosomes are the cellular factories responsible for making proteins. In eukaryotes, ribosome biogenesis involves the production and correct assembly of four rRNAs and about 80 ribosomal proteins. It requires hundreds of factors not present in the mature particle. In the absence of these proteins, ribosome biogenesis is stalled and cell growth is terminated even under optimal growth conditions. The primary pre-rRNA transcript is assembled into the 90S pre-ribosome, which contains both 40S and 60S assembly factors. Within this complex, the pre-rRNA is cleaved. pre-60S ribosomes are subjected to several sequential processing steps in the nucleoplasm involving numerous assembly intermediates before it is exported to the cytoplasm and matured into the 60S ribosomal subunit. The pre-40S ribosome is matured to the small ribosomal subunit in the cytoplasm by cleavage.

Genes
CkIIbeta2 (4804599): casein kinase II subunit beta' [K03115]
Ssl (6899057): suppressor-of-stellate-like protein [K03115]
6901116: casein kinase II subunit beta' [K03115]
6901308: casein kinase II subunit beta' [K03115]
CkIIalpha (6899762): casein kinase II subunit alpha [K03097; EC 2.7.11.1]
Mat89Ba (4802570): nucleolar protein 6 [K14544]
4818010: ribosomal RNA-processing protein 7 homolog [K14545]
4805044: WD repeat-containing protein 43 [K14546]
l(3)72Dn (4812164): U3 small nucleolar RNA-associated protein 4 homolog [K14548]
4815866: U3 small nucleolar RNA-associated protein 15 homolog [K14549]
l(2)k09022 (4816210): HEAT repeat-containing protein 1 homolog [K14550]
l(2)05287 (4818194): WD repeat-containing protein 75 [K14552]
wcd (4803798): U3 small nucleolar RNA-associated protein 18 homolog [K14553]
4801266: WD repeat-containing protein 36 [K14554]
4805428: transducin beta-like protein 3 [K14555]
4802380: WD repeat-containing protein 3 [K14556]
4815392: U3 small nucleolar RNA-associated protein 6 homolog [K14557]
4805310: periodic tryptophan protein 2 homolog [K14558]
6899795: U3 small nucleolar ribonucleoprotein protein MPP10 [K14559]
4803940: U3 small nucleolar ribonucleoprotein protein IMP3 [K14560]
6904084: U3 small nucleolar ribonucleoprotein protein IMP4 [K14561]
4801421: rRNA 2'-O-methyltransferase fibrillarin [K14563; EC 2.1.1.-]
Fib (6898210): rRNA 2'-O-methyltransferase fibrillarin [K14563; EC 2.1.1.-]
Nop56 (4801674): nucleolar protein 56 [K14564]
nop5 (6902353): nucleolar protein 58 [K14565]
hoip (4817208): NHP2-like protein 1 homolog [K12845]
Nop60B (6899078): H/ACA ribonucleoprotein complex subunit 4 [K11131; EC 5.4.99.-]
NHP2 (4813771): H/ACA ribonucleoprotein complex subunit 2-like protein [K11129]
Gar1 (6899871): LOW QUALITY PROTEIN: keratin, type II cytoskeletal 1 [K11128]
Nop10 (4805318): H/ACA ribonucleoprotein complex subunit 3 [K11130]
Bka (4817422): rRNA-processing protein FCF1 homolog [K14566]
4813100: U3 small nucleolar RNA-associated protein 14 homolog [K14567]
drosha (4805001): ribonuclease 3 isoform X2 [K03685; EC 3.1.26.3]
4815756: ribosomal RNA small subunit methyltransferase NEP1 [K14568; EC 2.1.1.260]
4812479: ribosome biogenesis protein BMS1 homolog [K14569]
l(1)G0020 (4815006): RNA cytidine acetyltransferase isoform X1 [K14521; EC 2.3.1.-]
Rtc1 (4815115): probable RNA 3'-terminal phosphate cyclase-like protein [K11108]
Pop1 (6902271): ribonucleases P/MRP protein subunit POP1 [K01164; EC 3.1.26.5]
Pop4 (4812451): ribonuclease P protein subunit p29 [K03538; EC 3.1.26.5]
Pop5 (4811959): uncharacterized protein LOC4811959 [K03537; EC 3.1.26.5]
Rpp25 (4803428): ribonuclease P protein subunit p25-like protein [K14525; EC 3.1.26.5]
Rpp20 (26533210): ribonuclease P protein subunit p20 [K14527; EC 3.1.26.5]
Rpp30 (4818121): ribonuclease P protein subunit p30 [K03539; EC 3.1.26.5]
4800673: RNA exonuclease 1 homolog [K14570; EC 3.1.-.-]
Rexo5 (4812371): small RNA degrading nuclease 5 [K14570; EC 3.1.-.-]
prage (4815930): serine/threonine-protein kinase pakD isoform X1 [K14570; EC 3.1.-.-]
4801567: probable oligoribonuclease [K13288; EC 3.1.-.-]
pcm (4815797): 5'-3' exoribonuclease 1 isoform X1 [K12618; EC 3.1.13.-]
Rat1 (4816261): 5'-3' exoribonuclease 2 homolog [K12619; EC 3.1.13.-]
Non1 (4804518): nucleolar GTP-binding protein 1 [K06943]
Ns2 (4803999): nucleolar GTP-binding protein 2 [K14537]
Ns1 (6897454): guanine nucleotide-binding protein-like 3 homolog [K14538]
smid (4812878): nuclear valosin-containing protein-like isoform X1 [K14571]
6898950: midasin isoform X1 [K14572]
4803402: RNA-binding protein 28 [K14573]
4814394: RNA-binding protein NOB1 [K11883]
Ran (4815193): GTP-binding nuclear protein Ran [K07936]
6901711: GTP-binding nuclear protein Ran [K07936]
6901712: GTP-binding nuclear protein Ran [K07936]
6902410: GTP-binding nuclear protein Ran [K07936]
6902412: GTP-binding nuclear protein Ran isoform X1 [K07936]
6902588: GTP-binding nuclear protein Ran [K07936]
6902857: GTP-binding nuclear protein Ran [K07936]
6903274: GTP-binding nuclear protein Ran [K07936]
emb (4818039): exportin-1 [K14290]
Nmd3 (4816087): 60S ribosomal export protein NMD3 [K07562]
sbr (4815800): nuclear RNA export factor 1 isoform X2 [K14284]
Nxf3 (6903559): nuclear RNA export factor 1 [K14284]
Nxt1 (4803394): NTF2-related export protein [K14285]
eIF6 (4803398): eukaryotic translation initiation factor 6 [K03264]
Sbds (4812379): ribosome maturation protein SBDS [K14574]
4812358: elongation factor-like GTPase 1 [K14536; EC 3.6.5.-]
Ns3 (4815698): large subunit GTPase 1 homolog [K14539; EC 3.6.1.-]
4816482: ATPase family protein 2 homolog [K14575]
Ak6 (4804935): adenylate kinase isoenzyme 6 homolog [K18532; EC 2.7.4.3]
RIOK1 (4813241): serine/threonine-protein kinase RIO1 [K07178; EC 2.7.11.1]
RIOK2 (4802363): serine/threonine-protein kinase RIO2 [K07179; EC 2.7.11.1]
117185269: small subunit ribosomal RNA [K01979]
117185270: small subunit ribosomal RNA [K01979]
117185271: small subunit ribosomal RNA [K01979]
117185272: small subunit ribosomal RNA [K01979]
117185273: small subunit ribosomal RNA [K01979]
117185274: small subunit ribosomal RNA [K01979]
117185275: small subunit ribosomal RNA [K01979]
117185276: small subunit ribosomal RNA [K01979]
117185277: small subunit ribosomal RNA [K01979]
117185278: small subunit ribosomal RNA [K01979]
117185417: small subunit ribosomal RNA [K01979]
117185422: small subunit ribosomal RNA [K01979]
117185423: small subunit ribosomal RNA [K01979]
117185447: small subunit ribosomal RNA [K01979]
117185448: small subunit ribosomal RNA [K01979]
117185449: small subunit ribosomal RNA [K01979]
117185450: small subunit ribosomal RNA [K01979]
117185451: small subunit ribosomal RNA [K01979]
117185453: small subunit ribosomal RNA [K01979]
117185454: small subunit ribosomal RNA [K01979]
117185455: small subunit ribosomal RNA [K01979]
117185456: small subunit ribosomal RNA [K01979]
117185474: small subunit ribosomal RNA [K01979]
117185475: small subunit ribosomal RNA [K01979]
117185476: small subunit ribosomal RNA [K01979]
117185477: small subunit ribosomal RNA [K01979]
117185478: small subunit ribosomal RNA [K01979]
117185479: small subunit ribosomal RNA [K01979]
117185480: small subunit ribosomal RNA [K01979]
117185482: small subunit ribosomal RNA [K01979]
117185497: small subunit ribosomal RNA [K01979]
117185498: small subunit ribosomal RNA [K01979]
117185499: small subunit ribosomal RNA [K01979]
117185500: small subunit ribosomal RNA [K01979]
117185501: small subunit ribosomal RNA [K01979]
117185523: small subunit ribosomal RNA [K01979]
117185524: small subunit ribosomal RNA [K01979]
117185526: small subunit ribosomal RNA [K01979]
117185527: small subunit ribosomal RNA [K01979]
117185528: small subunit ribosomal RNA [K01979]
117185529: small subunit ribosomal RNA [K01979]
117185530: small subunit ribosomal RNA [K01979]
117185531: small subunit ribosomal RNA [K01979]
117185532: small subunit ribosomal RNA [K01979]
117185533: small subunit ribosomal RNA [K01979]
117185534: small subunit ribosomal RNA [K01979]
117185535: small subunit ribosomal RNA [K01979]
117185537: small subunit ribosomal RNA [K01979]
117185572: small subunit ribosomal RNA [K01979]
117185573: small subunit ribosomal RNA [K01979]
117185574: small subunit ribosomal RNA [K01979]
117185582: small subunit ribosomal RNA [K01979]
117185585: small subunit ribosomal RNA [K01979]
117185586: small subunit ribosomal RNA [K01979]
117185252: 5.8S ribosomal RNA [K01986]
117185253: 5.8S ribosomal RNA [K01986]
117185254: 5.8S ribosomal RNA [K01986]
117185255: 5.8S ribosomal RNA [K01986]
117185257: 5.8S ribosomal RNA [K01986]
117185258: 5.8S ribosomal RNA [K01986]
117185259: 5.8S ribosomal RNA [K01986]
117185260: 5.8S ribosomal RNA [K01986]
117185261: 5.8S ribosomal RNA [K01986]
117185416: 5.8S ribosomal RNA [K01986]
117185420: 5.8S ribosomal RNA [K01986]
117185421: 5.8S ribosomal RNA [K01986]
117185441: 5.8S ribosomal RNA [K01986]
117185442: 5.8S ribosomal RNA [K01986]
117185443: 5.8S ribosomal RNA [K01986]
117185444: 5.8S ribosomal RNA [K01986]
117185445: 5.8S ribosomal RNA [K01986]
117185452: 5.8S ribosomal RNA [K01986]
117185462: 5.8S ribosomal RNA [K01986]
117185468: 5.8S ribosomal RNA [K01986]
117185469: 5.8S ribosomal RNA [K01986]
117185470: 5.8S ribosomal RNA [K01986]
117185471: 5.8S ribosomal RNA [K01986]
117185472: 5.8S ribosomal RNA [K01986]
117185473: 5.8S ribosomal RNA [K01986]
117185481: 5.8S ribosomal RNA [K01986]
117185491: 5.8S ribosomal RNA [K01986]
117185492: 5.8S ribosomal RNA [K01986]
117185493: 5.8S ribosomal RNA [K01986]
117185496: 5.8S ribosomal RNA [K01986]
117185507: 5.8S ribosomal RNA [K01986]
117185508: 5.8S ribosomal RNA [K01986]
117185509: 5.8S ribosomal RNA [K01986]
117185510: 5.8S ribosomal RNA [K01986]
117185514: 5.8S ribosomal RNA [K01986]
117185515: 5.8S ribosomal RNA [K01986]
117185516: 5.8S ribosomal RNA [K01986]
117185517: 5.8S ribosomal RNA [K01986]
117185518: 5.8S ribosomal RNA [K01986]
117185519: 5.8S ribosomal RNA [K01986]
117185520: 5.8S ribosomal RNA [K01986]
117185521: 5.8S ribosomal RNA [K01986]
117185522: 5.8S ribosomal RNA [K01986]
117185525: 5.8S ribosomal RNA [K01986]
117185536: 5.8S ribosomal RNA [K01986]
117185547: 5.8S ribosomal RNA [K01986]
117185550: 5.8S ribosomal RNA [K01986]
117185571: 5.8S ribosomal RNA [K01986]
117185579: 5.8S ribosomal RNA [K01986]
117185580: 5.8S ribosomal RNA [K01986]
117185581: 5.8S ribosomal RNA [K01986]
117185583: 5.8S ribosomal RNA [K01986]
117185584: 5.8S ribosomal RNA [K01986]
117185280: large subunit ribosomal RNA [K01982]
117185281: large subunit ribosomal RNA [K01982]
117185282: large subunit ribosomal RNA [K01982]
117185283: large subunit ribosomal RNA [K01982]
117185418: large subunit ribosomal RNA [K01982]
117185457: large subunit ribosomal RNA [K01982]
117185458: large subunit ribosomal RNA [K01982]
117185459: large subunit ribosomal RNA [K01982]
117185460: large subunit ribosomal RNA [K01982]
117185461: large subunit ribosomal RNA [K01982]
117185463: large subunit ribosomal RNA [K01982]
117185464: large subunit ribosomal RNA [K01982]
117185465: large subunit ribosomal RNA [K01982]
117185466: large subunit ribosomal RNA [K01982]
117185467: large subunit ribosomal RNA [K01982]
117185483: large subunit ribosomal RNA [K01982]
117185484: large subunit ribosomal RNA [K01982]
117185485: large subunit ribosomal RNA [K01982]
117185486: large subunit ribosomal RNA [K01982]
117185487: large subunit ribosomal RNA [K01982]
117185488: large subunit ribosomal RNA [K01982]
117185489: large subunit ribosomal RNA [K01982]
117185490: large subunit ribosomal RNA [K01982]
117185502: large subunit ribosomal RNA [K01982]
117185503: large subunit ribosomal RNA [K01982]
117185504: large subunit ribosomal RNA [K01982]
117185506: large subunit ribosomal RNA [K01982]
117185538: large subunit ribosomal RNA [K01982]
117185539: large subunit ribosomal RNA [K01982]
117185540: large subunit ribosomal RNA [K01982]
117185541: large subunit ribosomal RNA [K01982]
117185542: large subunit ribosomal RNA [K01982]
117185543: large subunit ribosomal RNA [K01982]
117185544: large subunit ribosomal RNA [K01982]
117185545: large subunit ribosomal RNA [K01982]
117185575: large subunit ribosomal RNA [K01982]
117185576: large subunit ribosomal RNA [K01982]
117183412: 5S ribosomal RNA [K01981]
117183414: 5S ribosomal RNA [K01981]
117183415: 5S ribosomal RNA [K01981]
117185219: 5S ribosomal RNA [K01981]
117185220: 5S ribosomal RNA [K01981]
117185221: 5S ribosomal RNA [K01981]
117185222: 5S ribosomal RNA [K01981]
117185223: 5S ribosomal RNA [K01981]
117185224: 5S ribosomal RNA [K01981]
117185225: 5S ribosomal RNA [K01981]
117185226: 5S ribosomal RNA [K01981]
117185227: 5S ribosomal RNA [K01981]
117185228: 5S ribosomal RNA [K01981]
117185229: 5S ribosomal RNA [K01981]
117185230: 5S ribosomal RNA [K01981]
117185231: 5S ribosomal RNA [K01981]
117185232: 5S ribosomal RNA [K01981]
117185233: 5S ribosomal RNA [K01981]
117185234: 5S ribosomal RNA [K01981]
117185235: 5S ribosomal RNA [K01981]
117185236: 5S ribosomal RNA [K01981]
117185237: 5S ribosomal RNA [K01981]
117185238: 5S ribosomal RNA [K01981]
117185239: 5S ribosomal RNA [K01981]
117185240: 5S ribosomal RNA [K01981]
117185241: 5S ribosomal RNA [K01981]
117185242: 5S ribosomal RNA [K01981]
117185243: 5S ribosomal RNA [K01981]
117185245: 5S ribosomal RNA [K01981]
117185256: 5S ribosomal RNA [K01981]
117185263: 5S ribosomal RNA [K01981]
117185265: 5S ribosomal RNA [K01981]
117185266: 5S ribosomal RNA [K01981]
117185268: 5S ribosomal RNA [K01981]
117185279: 5S ribosomal RNA [K01981]
117185287: 5S ribosomal RNA [K01981]
117185288: 5S ribosomal RNA [K01981]
117185289: 5S ribosomal RNA [K01981]
117185291: 5S ribosomal RNA [K01981]
117185292: 5S ribosomal RNA [K01981]
117185293: 5S ribosomal RNA [K01981]
117185294: 5S ribosomal RNA [K01981]
117185295: 5S ribosomal RNA [K01981]
117185296: 5S ribosomal RNA [K01981]
117185297: 5S ribosomal RNA [K01981]
117185298: 5S ribosomal RNA [K01981]
117185299: 5S ribosomal RNA [K01981]
117185300: 5S ribosomal RNA [K01981]
117185301: 5S ribosomal RNA [K01981]
117185302: 5S ribosomal RNA [K01981]
117185303: 5S ribosomal RNA [K01981]
117185304: 5S ribosomal RNA [K01981]
117185305: 5S ribosomal RNA [K01981]
117185306: 5S ribosomal RNA [K01981]
117185307: 5S ribosomal RNA [K01981]
117185308: 5S ribosomal RNA [K01981]
117185309: 5S ribosomal RNA [K01981]
117185310: 5S ribosomal RNA [K01981]
117185311: 5S ribosomal RNA [K01981]
117185312: 5S ribosomal RNA [K01981]
117185313: 5S ribosomal RNA [K01981]
117185314: 5S ribosomal RNA [K01981]
117185315: 5S ribosomal RNA [K01981]
117185316: 5S ribosomal RNA [K01981]
117185318: 5S ribosomal RNA [K01981]
117185319: 5S ribosomal RNA [K01981]
117185320: 5S ribosomal RNA [K01981]
117185321: 5S ribosomal RNA [K01981]
117185322: 5S ribosomal RNA [K01981]
117185323: 5S ribosomal RNA [K01981]
117185324: 5S ribosomal RNA [K01981]
117185325: 5S ribosomal RNA [K01981]
6897196: 5S ribosomal RNA [K01981]
6897197: 5S ribosomal RNA [K01981]
6897198: 5S ribosomal RNA [K01981]
6897199: 5S ribosomal RNA [K01981]
6897200: 5S ribosomal RNA [K01981]
6897201: 5S ribosomal RNA [K01981]
6898751: 5S ribosomal RNA [K01981]
6899443: 5S ribosomal RNA [K01981]
6899626: 5S ribosomal RNA [K01981]
6903703: 5S ribosomal RNA [K01981]
6903715: 5S ribosomal RNA [K01981]
6898916: small nucleolar RNA U3 [K14483]
6898919: small nucleolar RNA U3 [K14483]

Related pathways
Ribosome
